Riboflavin biosynthesis in Corynebacterium tapiri

Class: Cofactor biosynthesis. Proteins placed by automatic annotation (unreviewed entries).

Sub-pathway: 2-hydroxy-3-oxobutyl phosphate from D-ribulose 5-phosphate
Step 1 of 1: 3,4-dihydroxy-2-butanone-4-phosphate synthase (EC 4.1.99.12); GTP cyclohydrolase II (EC 3.5.4.25). Genes: ribBA (FHE74_05540, A0A5C4U3S0)
  D-ribulose 5-phosphate = (2S)-2-hydroxy-3-oxobutyl phosphate + formate + H(+) [RHEA:18457]
  GTP + 4 H2O = 2,5-diamino-6-hydroxy-4-(5-phosphoribosylamino)-pyrimidine + formate + 2 phosphate + 3 H(+) [RHEA:23704]

Sub-pathway: 5-amino-6-(D-ribitylamino)uracil from GTP
Step 2 of 4: diaminohydroxyphosphoribosylaminopyrimidine deaminase (EC 3.5.4.26); 5-amino-6-(5-phosphoribosylamino)uracil reductase (EC 1.1.1.193). Genes: ribD (FHE74_05530, A0A5C4U359)
  2,5-diamino-6-hydroxy-4-(5-phosphoribosylamino)-pyrimidine + H2O + H(+) = 5-amino-6-(5-phospho-D-ribosylamino)uracil + NH4(+) [RHEA:21868]
  5-amino-6-(5-phospho-D-ribitylamino)uracil + NADP(+) = 5-amino-6-(5-phospho-D-ribosylamino)uracil + NADPH + H(+) [RHEA:17845]

Sub-pathway: riboflavin from 2-hydroxy-3-oxobutyl phosphate and 5-amino-6-(D-ribitylamino)uracil
Step 1 of 2: 6,7-dimethyl-8-ribityllumazine synthase (EC 2.5.1.78). Genes: ribH (FHE74_05545, A0A5C4U3E1)
  (2S)-2-hydroxy-3-oxobutyl phosphate + 5-amino-6-(D-ribitylamino)uracil = 6,7-dimethyl-8-(1-D-ribityl)lumazine + phosphate + 2 H2O + H(+) [RHEA:26152]
